Organism: Zunongwangia atlantica 22II14-10F7. Proteins placed by automatic annotation (unreviewed entries).

Sub-pathway: L-histidine from 5-phospho-alpha-D-ribose 1-diphosphate
Step 1 of 9: ATP phosphoribosyltransferase (EC 2.4.2.17). Genes: hisG (IIF7_17897, A0A1Y1T0E5)
  1-(5-phospho-beta-D-ribosyl)-ATP + diphosphate = 5-phospho-alpha-D-ribose 1-diphosphate + ATP [RHEA:18473]
Step 3 of 9: phosphoribosyl-AMP cyclohydrolase (EC 3.5.4.19); phosphoribosyl-ATP diphosphatase (EC 3.6.1.31). Genes: hisI (IIF7_17932, A0A1Y1SZ06)
  1-(5-phospho-beta-D-ribosyl)-5'-AMP + H2O = 1-(5-phospho-beta-D-ribosyl)-5-[(5-phospho-beta-D-ribosylamino)methylideneamino]imidazole-4-carboxamide [RHEA:20049]
  1-(5-phospho-beta-D-ribosyl)-ATP + H2O = 1-(5-phospho-beta-D-ribosyl)-5'-AMP + diphosphate + H(+) [RHEA:22828]
Step 4 of 9: 1-(5-phosphoribosyl)-5-[(5-phosphoribosylamino)methylideneamino]imidazole-4-carboxamide isomerase (EC 5.3.1.16). Genes: hisA (IIF7_17922, A0A1Y1SYZ4)
  1-(5-phospho-beta-D-ribosyl)-5-[(5-phospho-beta-D-ribosylamino)methylideneamino]imidazole-4-carboxamide = 5-[(5-phospho-1-deoxy-D-ribulos-1-ylimino)methylamino]-1-(5-phospho-beta-D-ribosyl)imidazole-4-carboxamide [RHEA:15469]
Step 5 of 9: imidazole glycerol-phosphate synthase (EC 4.3.2.10). Genes: hisF (IIF7_17927, A0A1Y1SYZ7)
  5-[(5-phospho-1-deoxy-D-ribulos-1-ylimino)methylamino]-1-(5-phospho-beta-D-ribosyl)imidazole-4-carboxamide + L-glutamine = D-erythro-1-(imidazol-4-yl)glycerol 3-phosphate + 5-amino-1-(5-phospho-beta-D-ribosyl)imidazole-4-carboxamide + L-glutamate + H(+) [RHEA:24793]
Step 5 of 9: imidazole glycerol-phosphate synthase (EC 4.3.2.10); glutaminase (EC 3.5.1.2). Genes: hisH (IIF7_17917, A0A1Y1SYZ9)
  5-[(5-phospho-1-deoxy-D-ribulos-1-ylimino)methylamino]-1-(5-phospho-beta-D-ribosyl)imidazole-4-carboxamide + L-glutamine = D-erythro-1-(imidazol-4-yl)glycerol 3-phosphate + 5-amino-1-(5-phospho-beta-D-ribosyl)imidazole-4-carboxamide + L-glutamate + H(+) [RHEA:24793]
  L-glutamine + H2O = L-glutamate + NH4(+) [RHEA:15889]
Step 6 of 9: imidazoleglycerol-phosphate dehydratase (EC 4.2.1.19); histidinol-phosphatase (EC 3.1.3.15). Genes: hisB (IIF7_17912, A0A1Y1SYY1)
  D-erythro-1-(imidazol-4-yl)glycerol 3-phosphate = 3-(imidazol-4-yl)-2-oxopropyl phosphate + H2O [RHEA:11040]
  L-histidinol phosphate + H2O = L-histidinol + phosphate [RHEA:14465]
Step 7 of 9: histidinol-phosphate transaminase (EC 2.6.1.9). Genes: hisC (IIF7_17907, A0A1Y1T044)
  L-histidinol phosphate + 2-oxoglutarate = 3-(imidazol-4-yl)-2-oxopropyl phosphate + L-glutamate [RHEA:23744]
Step 9 of 9: histidinol dehydrogenase (EC 1.1.1.23). Genes: hisD (IIF7_17902, A0A1Y1SZZ3)
  L-histidinol + 2 NAD(+) + H2O = L-histidine + 2 NADH + 3 H(+) [RHEA:20641]

Pathway: L-histidine biosynthesis (amino-acid biosynthesis) in Zunongwangia atlantica 22II14-10F7.
